Gut microbiome atlas model msp_0411, a genome-scale metabolic model of unclassified Akkermansia (metagenomic species pangenome msp_0411): subsystems with one or two reactions
The model file names no subsystems; reactions are grouped by the subsystem or pathway that their identifiers have in BiGG, VMH, KEGG or MetaCyc, so a group may be only a fragment of its pathway.

(aminomethyl)phosphonate degradation
1. Pyrophosphate phosphohydrolase, EC 3.6.1.1
   H2O + PPi -> 2 Phosphate + 2 H+  (cytosol)

pyruvate fermentation to acetate and lactate I
1. pyruvate:NAD+ 2-oxidoreductase (CoA-acetylating), EC 1.2.4.1, 1.8.1.4, 2.3.1.12, 1.2.1.51
   NAD + CoA + Pyruvate -> NADH + CO2 + Acetyl-CoA  (cytosol)

superoxide radicals degradation
1. Superoxide:superoxide oxidoreductase, EC 1.15.1.1
   2 O2- -> O2 + H2O2  (cytosol)

Carbon fixation pathways in prokaryotes
1. (3S)-Citryl-CoA oxaloacetate-lyase, EC 4.1.3.34
   Acetyl-CoA + Oxaloacetate -> (3S)-Citryl-CoA  (cytosol)

D-Alanine metabolism
1. L-Alanine racemase, EC 5.1.1.1
   L-Alanine <-> D-Alanine  (cytosol)
2. D-AlanineD-Alanine ligase (ADP-forming), EC 6.3.2.4
   ATP + 2 D-Alanine -> ADP + Phosphate + H+ + Ala-Ala  (cytosol)

superpathway of chorismate metabolism
1. GTP 7,8-8,9-dihydrolase, EC 3.5.4.16
   H2O + GTP -> Formate + H+ + 7,8-Dihydroneopterin 3'-triphosphate  (cytosol)

S-methyl-5-thio-alpha-D-ribose 1-phosphate degradation II
1. O-Acetyl-L-homoserine acetate-lyase (adding methanethiol), EC 2.5.1.49, 4.2.99.10
   MTTL + O-Acetyl-L-homoserine -> Acetate + L-Methionine + H+  (cytosol)

choline-O-sulfate degradation
1. Choline sulfate sulfohydrolase, EC 3.1.6.6
   H2O + Choline sulfate -> Sulfate + H+ + Choline  (cytosol)

Carbon fixation in photosynthetic organisms
1. D-Fructose 6-phosphate:D-glyceraldehyde-3-phosphate glycolaldehyde, EC 2.2.1.1
   D-fructose-6-phosphate + Glyceraldehyde3-phosphate <-> D-Xylulose5-phosphate + D-Erythrose4-phosphate  (cytosol)
2. Sedoheptulose 1,7-bisphosphate D-glyceraldehyde-3-phosphate-lyase, EC 4.1.2.13
   Sedoheptulose 1,7-bisphosphate <-> Glycerone-phosphate + D-Erythrose4-phosphate  (cytosol)

Inositol phosphate metabolism
1. myo-Inositol 1-phosphate phosphahydrolase, EC 3.1.3.25
   H2O + Inositol 1-phosphate -> Phosphate + H+ + L-Inositol  (cytosol)
2. myo-Inositol 4-phosphate phosphahydrolase, EC 3.1.3.25
   H2O + Inositol 4-phosphate -> Phosphate + H+ + L-Inositol  (cytosol)

Synthesis and degradation of ketone bodies
1. (S)-3-Hydroxy-3-methylglutaryl-CoA acetoacetate-lyase, EC 4.1.3.4
   HMG-CoA <-> Acetyl-CoA + Acetoacetate  (cytosol)

superpathway of (Kdo)2-lipid A biosynthesis
1. D-Arabinose-5-phosphate ketol-isomerase, EC 5.3.1.13
   D-Arabinose5-phosphate <-> D-Ribulose5-phosphate  (cytosol)

succinoglycan biosynthesis
1. UDP galactose:undecaprenyl-phosphate galactose phosphotransferase, EC 2.7.8.6
   UDP-galactose + Undecaprenylphosphate <-> UMP + alpha-D-Galactosyl-diphosphoundecaprenol  (cytosol)

D-arabinose degradation II
1. D-Arabinose ketol-isomerase, EC 5.3.1.3
   D-Arabinose <-> D-Ribulose  (cytosol)

4-hydroxyphenylacetate degradation
1. 4-hydroxy-2-oxo-heptandioate succinate semialdehyde-lyase, EC 4.1.2.-
   4-Hydroxy-2-ketopimelate <-> Pyruvate + 4-Oxobutanoate  (cytosol)

L-idonate degradation
1. D-Gluconate:NAD+ 5-oxidoreductase, EC 1.1.1.69
   NADH + H+ + 5-Dehydrogluconate -> NAD + GLCN  (cytosol)
2. D-Gluconate:NADP+ 5-oxidoreductase, EC 1.1.1.69
   NADPH + H+ + 5-Dehydrogluconate -> NADP + GLCN  (cytosol)

sedoheptulose bisphosphate bypass
1. ATP:Sedoheptulose 7-phosphate 1-phosphotransferase, EC 2.7.1.11
   ATP + Sedoheptulose7-phosphate -> ADP + Sedoheptulose 1,7-bisphosphate  (cytosol)

L-lysine biosynthesis I
1. L-Aspartate-4-semialdehyde hydro-lyase (adding pyruvate and, EC 4.2.1.52
   Pyruvate + L-Aspartate4-semialdehyde -> 2 H2O + H+ + Dihydrodipicolinate  (cytosol)

C5-Branched dibasic acid metabolism
1. Itaconate:CoA ligase (ADP-forming), EC 6.2.1.5
   ATP + CoA + Itaconate <-> ADP + Phosphate + Itaconyl-CoA  (cytosol)

Cyanoamino acid metabolism
1. amygdalin beta-glucosidase, EC 3.2.1.117
   H2O + (R)-Amygdalin -> D-Glucose + (R)-Prunasin  (cytosol)
2. (R)-Prunasin beta-D-glucohydrolase, EC 3.2.1.118
   H2O + (R)-Prunasin -> D-Glucose + Mandelonitrile  (cytosol)

Tropane, piperidine and pyridine alkaloid biosynthesis
1. pseudotropine:NADP+ 3-oxidoreductase, EC 1.1.1.206, 1.1.1.236
   NADPH + H+ + Tropinone -> NADP + Tropine  (cytosol)
2. (E)-cinnamoyl-CoA:(R)-phenyllactate CoA-transferase, EC 2.8.3.17
   PLCT + (E)-Cinnamoyl-CoA <-> (E)-Cinnamate + (R)-Phenyllactyl-CoA  (cytosol)

Lysine degradation
1. 4-Trimethylammoniobutanal:NAD+ 1-oxidoreductase, EC 1.2.1.3, 1.2.1.47
   H2O + NAD + 4-Trimethylammoniobutanal -> NADH + 2 H+ + gamma-butyrobetaine  (cytosol)
2. 5,10-Methylenetetrahydrofolate:glycine hydroxymethyltransferase, EC 2.1.2.1, 4.1.2.-
   Glycine + 4-Trimethylammoniobutanal <-> 3-Hydroxy-N6,N6,N6-trimethyl-L-lysine  (cytosol)

superpathway of seleno-compound metabolism
1. O3-Acetyl-L-serine acetate-lyase (adding hydrogen sulfide), EC 2.5.1.47
   O-Acetyl-L-serine + Selenide <-> Acetate + H+ + Selenocysteine  (cytosol)

Caprolactam degradation
1. epsilon-Caprolactone lactonohydrolase, EC 3.1.1.17
   H2O + 2-Oxepanone -> H+ + 6-Hydroxyhexanoate  (cytosol)

Steroid hormone biosynthesis
1. Estrone 3-sulfate sulfohydrolase, EC 3.1.6.1
   H2O + Estrone 3-sulfate -> Sulfate + H+ + Estrone  (cytosol)

D-Arginine and D-ornithine metabolism
1. D-threo-2,4-diaminopentanoate:NADP+ oxidoreductase(phosphorylating), EC 1.2.1.12, 1.4.1.12
   H2O + NADP + 2,4-Diaminopentanoate <-> NADPH + NH3 + H+ + 2-Amino-4-oxopentanoate  (cytosol)

enterobacterial common antigen biosynthesis
1. dTDP-4-amino-4,6-dideoxy-D-galactose:2-oxoglutarate aminotransferase, EC 2.6.1.59, 2.6.1.33
   2-Oxoglutarate + dTDP-4-amino-4,6-dideoxy-D-galactose -> L-Glutamate + dTDP-4-oxo-6-deoxy-D-glucose  (cytosol)

Ether lipid metabolism
1. 1-Alkyl-2-acetyl-sn-glycero-3-phosphocholine acetohydrolase, EC 3.1.1.47
   H2O + 2-Acetyl-1-alkyl-sn-glycero-3-phosphocholine -> Acetate + H+ + 1-Alkyl-sn-glycero-3-phosphocholine  (cytosol)
2. Acetyl-CoA:1-alkyl-sn-glycero-3-phosphate 2-O-acetyltransferase, EC 2.3.1.51
   Acyl-CoA + 1-Alkyl-sn-glycero-3-phosphate -> CoA + 2-Acyl-1-alkyl-sn-glycero-3-phosphate  (cytosol)

lactose degradation II
1. 3-Ketolactose galactohydrolase, EC 3.2.1.23
   H2O + 3-Ketolactose -> beta-D-Glucose + 3-Keto-beta-D-galactose  (cytosol)

Phenylpropanoid biosynthesis
1. beta-D-Glucosyl-2-coumarinate glucohydrolase, EC 3.2.1.21
   H2O + beta-D-Glucosyl-2-coumarinate -> D-Glucose + 2-Coumarinate  (cytosol)

Polycyclic aromatic hydrocarbon degradation
1. cis-4,5-dihydroxycyclohexa-1(6),2-diene-1,2-dicarboxylate:NAD+, EC 1.3.1.64
   NAD + Phthalate-4,5-cis-dihydrodiol -> NADH + H+ + 4,5-Dihydroxyphthalate  (cytosol)

Xylene degradation
1. 2-Oxo-5-methyl-cis-muconate carboxy-lyase, EC 4.1.1.77
   H+ + 2-Oxo-5-methyl-cis-muconate -> CO2 + 2-Hydroxy-cis-hex-2,4-dienoate  (cytosol)

Ethylbenzene degradation
1. rxn03796, EC 2.3.1.16, 2.3.1.-
   CoA + Benzoyl acetyl-CoA -> Acetyl-CoA + Benzoyl-CoA  (cytosol)

Styrene degradation
1. AMID5, EC 3.5.1.4
   H2O + Acrylamide -> NH3 + Acrylate  (cytosol)

poly(ribitol phosphate) wall teichoic acid biosynthesis I (B. subtilis)
1. UDP-N-acetyl-D-mannosamine:N-acetyl-beta-D-, EC 2.4.1.187
   UDP-N-acetyl-D-mannosamine + Undecaprenyl diphospho N-acetyl-glucosamine <-> UDP + N-Acetyl-beta-D-mannosaminyl-1,4-N-acetyl-D- glucosaminyldiphosphoundecaprenol  (cytosol)

acetyl-CoA fermentation to butanoate II
1. (S)-3-Hydroxybutanoyl-CoA:NADP+ oxidoreductase, EC 1.1.1.157
   NADPH + H+ + Acetoacetyl-CoA -> NADP + 3-Hydroxybutanoyl-CoA  (cytosol)

Butirosin and neomycin biosynthesis
1. FMNH2:NAD+ oxidoreductase, EC 1.5.1.29
   NADH + FMN + H+ -> NAD + FMNH2  (cytosol)
2. FMNH2:NADP+ oxidoreductase, EC 1.5.1.29
   NADPH + FMN + H+ -> NADP + FMNH2  (cytosol)

superpathway of ergosterol biosynthesis I
1. Squalene synthase, EC 2.5.1.21
   NADPH + H+ + 2 Farnesyldiphosphate -> NADP + 2 PPi + Supraene  (cytosol)

Limonene and pinene degradation
1. Aldehyde:NAD+ oxidoreductase, EC 1.2.1.3
   H2O + NAD + Perillaldehyde -> NADH + 2 H+ + Perillic acid  (cytosol)

Biosynthesis of ansamycins
1. sedoheptulose-7-phosphate:D-glyceraldehyde-3-phosphate, EC 2.2.1.1
   ribose-5-phosphate + Aminofructose 6-phosphate -> Sedoheptulose7-phosphate + Iminoerythrose 4-phosphate  (cytosol)

Bisphenol degradation
1. aryl-ester hydrolase, EC 3.1.1.2
   Acetate + Quinol -> H2O + 4-Hydroxyphenylacetate  (cytosol)

colanic acid building blocks biosynthesis
1. rxn04865, EC 1.1.1.271
   GDP-4-dehydro-D-rhamnose <-> GDP-4-keto-6-L-deoxygalactose  (cytosol)

adenosylcobalamin biosynthesis II (aerobic)
1. S-adenosyl-L-methionine:precorrin-1 C-methyltransferase, EC 2.1.1.107
   S-Adenosyl-homocysteine + H+ + Precorrin 2 -> S-Adenosyl-L-methionine + Precorrin 1  (cytosol)
2. S-adenosyl-L-methionine:uroporphyrinogen-III C-methyltransferase, EC 2.1.1.107
   S-Adenosyl-homocysteine + H+ + Precorrin 1 -> S-Adenosyl-L-methionine + UroporphyrinogenIII  (cytosol)

glycine betaine biosynthesis IV (from glycine)
1. S-adenosyl-L-methionine:sarcosine N-methyltransferase, EC 2.1.1.156, 2.1.1.157
   S-Adenosyl-L-methionine + Sarcosine -> S-Adenosyl-homocysteine + H+ + Dimethylglycine  (cytosol)
2. S-adenosyl-L-methionine:N,N-dimethylglycine N-methyltransferase, EC 2.1.1.157
   S-Adenosyl-homocysteine + H+ + BET -> S-Adenosyl-L-methionine + Dimethylglycine  (cytosol)

oxalate degradation II
1. formyl-CoA:oxalate CoA-transferase, EC 2.8.3.16
   Oxalate + Formyl-CoA <-> Formate + Oxalyl-CoA  (cytosol)

Sesquiterpenoid and triterpenoid biosynthesis
1. squalene mutase (cyclizing), EC 5.4.99.17
   Supraene -> Diploptene  (cytosol)
2. squalene mutase (cyclizing), EC 5.4.99.17
   H2O + Supraene -> 22-Hopanol  (cytosol)

tetrahydropteridine recycling
1. 5,6,7,8-tetrahydropteridine:NADH+ oxidoreductase, EC 1.5.1.34
   NAD + Tetrahydropteridine -> NADH + H+ + Dihydropteridine  (cytosol)
2. 5,6,7,8-tetrahydropteridine:NADPH+ oxidoreductase, EC 1.5.1.34
   NADP + Tetrahydropteridine -> NADPH + H+ + Dihydropteridine  (cytosol)

long-chain fatty acid activation
1. fatty-acid--CoA ligase (tetradecanoate), EC 6.2.1.3
   ATP + CoA + H+ + Myristic acid -> PPi + AMP + Myristoyl-CoA  (cytosol)

hydrogen oxidation II (aerobic, NAD)
1. Hydrogen:NAD+ oxidoreductase, EC 1.12.1.2
   NAD + H2 -> NADH + H+  (cytosol)

Glycosphingolipid biosynthesis - ganglio series
1. N-Acetyl-D-galactosaminyl-(N-acetylneuraminyl)-D-galactosyl-D-, EC 3.2.1.52
   H2O + GM2 -> N-Acetyl-D-chondrosamine + GM3  (cytosol)

Penicillin and cephalosporin biosynthesis
1. Penicillin hydrolase, EC 3.5.2.6
   H2O + Penam -> H+ + Penicilloic acid  (cytosol)

hydrogen oxidation III (anaerobic, NADP)
1. hydrogen:NADP+ oxidoreductase, EC 1.12.1.2
   NADP + H2 -> NADPH + H+  (cytosol)

UREA CYCLE
1. rxn07456, EC 6.3.5.5
   2 ATP + NH3 + H2CO3 -> 2 ADP + Phosphate + H+ + Carbamoylphosphate  (cytosol)

vancomycin resistance I
1. D-Ala-D-Ala dipeptidase, EC 3.4.13.22, 3.4.17.14
   H2O + Ala-Ala <-> 2 D-Alanine  (cytosol)

Biosynthesis of unsaturated fatty acids
1. rxn07573, EC 1.1.1.-
   NADPH + H+ + 3-Oxostearoyl-CoA -> NADP + 3-Hydroxystearoyl-CoA  (cytosol)

heptadecane biosynthesis
1. acyl-[acyl-carrier-protein] synthetase  (n-C18:0), EC 6.2.1.20
   ATP + H+ + ocdca + ACP <-> PPi + AMP + Octadecanoyl-ACP  (cytosol)

9-decynoate biosynthesis
1. acyl-[acyl-carrier-protein] synthetase  (n-C10:0), EC 6.2.1.20
   ATP + H+ + Decanoate + ACP <-> PPi + AMP + Decanoyl-ACP  (cytosol)

superpathway of cytosolic glycolysis (plants), pyruvate dehydrogenase and TCA cycle
1. 2-Oxogluterate dehydrogenase, EC 1.2.4.2, 1.8.1.4, 2.3.1.61
   NAD + CoA + 2-Oxoglutarate -> NADH + CO2 + Succinyl-CoA  (cytosol)

superpathway of fatty acid biosynthesis II (plant)
1. enoyl-[acyl-carrier-protein] reductase (NADH) (n-C16:0), EC 1.3.1.9
   NADH + H+ + (2E)-Hexadecenoyl-[acp] -> NAD + Palmitoyl-ACP  (cytosol)
2. fatty-acyl-ACP hydrolase, EC 3.1.2.14
   H2O + Palmitoyl-ACP -> H+ + Palmitate + ACP  (cytosol)

palmitate biosynthesis I (animals and fungi)
1. enoyl-[acyl-carrier-protein] reductase (NADPH) (n-C16:0), EC 1.3.1.10
   NADPH + H+ + (2E)-Hexadecenoyl-[acp] -> NADP + Palmitoyl-ACP  (cytosol)

superpathway of branched chain amino acid biosynthesis
1. ketol-acid reductoisomerase (2-Acetolactate), EC 1.1.1.86
   NADPH + H+ + 2-Aceto-2-hydroxybutanoate -> NADP + 2,3-Dihydroxy-3-methylvalerate  (cytosol)

spermine and spermidine degradation I
1. Spermidine acetyltransferase, EC 2.3.1.57
   Acetyl-CoA + Spermidine -> CoA + H+ + N1-Acetylspermidine  (cytosol)

superpathway of phospholipid biosynthesis I (bacteria)
1. stearoyl-glycerol-3-phosphate O-acyltransferase, EC 2.3.1.15
   Glycerol-3-phosphate + strcoa -> CoA + 1-octadecanoyl-sn-glycerol 3-phosphate  (cytosol)

sulfide oxidation III (persulfide dioxygenase)
1. S-sulfanylglutathione:oxygen oxidoreductase, EC 1.13.11.18
   H2O + O2 + S-Sulfanylglutathione -> GSH + Sulfite  (cytosol)

ketogluconate metabolism
1. 2-dehydro-L-idonate:NADP+ 5-oxidoreductase, EC 1.1.1.274
   NADP + L-Sorbosonate <-> NADPH + H+ + 2,5-diketo-D-gluconate  (cytosol)

ATP biosynthesis
1. ATP synthase (four protons for one ATP) (periplasm), EC 3.6.3.14, 7.1.2.2
   ADP [cytosol] + Phosphate [cytosol] + 4 H+ [extracellularC] -> H2O [cytosol] + ATP [cytosol] + 3 H+ [cytosol]

L-leucine degradation I
1. 4-Methyl-2-oxopentanoate:NAD+ oxidoreductase, EC 1.2.1.25
   ADP + Phosphate + Isovaleryl-CoA -> ATP + CoA + Isovaleric acid  (cytosol)